Pathway: Integrated stress response (ISR) signaling pathway - Rhinopithecus roxellana (golden snub-nosed monkey)
KEGG pathway rro04156
Organism: Rhinopithecus roxellana (golden snub-nosed monkey) (Eukaryotes > Animals > Mammals > Primates)
Derived from the reference map by orthology, which does not show that the pathway is active here.
Class: Cellular Processes > Cell growth and death

## Genes
- EIF2S1 (104665027): eukaryotic translation initiation factor 2 subunit 1 [K03237]
- EIF2S2 (104674722): eukaryotic translation initiation factor 2 subunit 2 [K03238]
- EIF2B1 (104666328): translation initiation factor eIF-2B subunit alpha [K03239]
- EIF2B5 (104664636): translation initiation factor eIF-2B subunit epsilon [K03240]
- 104678252: uncharacterized protein LOC104678252 [K03241]
- EIF2B3 (104678256): translation initiation factor eIF-2B subunit gamma [K03241]
- 104669280: eukaryotic translation initiation factor 2 subunit 3-like [K03242]
- EIF2S3 (104678113): eukaryotic translation initiation factor 2 subunit 3 [K03242]
- EIF2B4 (104668490): translation initiation factor eIF-2B subunit delta isoform X2 [K03680]
- EIF2B2 (104677583): translation initiation factor eIF-2B subunit beta [K03754]
- HSPA9 (104681730): stress-70 protein, mitochondrial [K04043]
- 104655732: 60 kDa heat shock protein, mitochondrial [K04077; EC 5.6.1.7]
- HSPD1 (104676749): 60 kDa heat shock protein, mitochondrial [K04077; EC 5.6.1.7]
- HSP90AA1 (104654438): heat shock protein HSP 90-alpha [K04079]
- HSP90AB1 (104667373): heat shock protein HSP 90-beta [K04079]
- 104682584: LOW QUALITY PROTEIN: heat shock protein HSP 90-alpha-like [K04079]
- ATF4 (104682563): cyclic AMP-dependent transcription factor ATF-4 [K04374]
- DDIT3 (104682361): DNA damage-inducible transcript 3 protein isoform X1 [K04452]
- TNFRSF10B (104663979): tumor necrosis factor receptor superfamily member 10B isoform X1 [K04722]
- TNFRSF10A (104663984): tumor necrosis factor receptor superfamily member 10A [K04722]
- PPP1CA (104664823): serine/threonine-protein phosphatase PP1-alpha catalytic subunit [K06269; EC 3.1.3.16]
- PPP1CB (104668466): serine/threonine-protein phosphatase PP1-beta catalytic subunit [K06269; EC 3.1.3.16]
- PPP1CC (104675136): serine/threonine-protein phosphatase PP1-gamma catalytic subunit [K06269; EC 3.1.3.16]
- MTOR (104654362): serine/threonine-protein kinase mTOR isoform X1 [K07203; EC 2.7.11.1]
- RPTOR (104654941): regulatory-associated protein of mTOR [K07204]
- CHAC1 (104666893): glutathione-specific gamma-glutamylcyclotransferase 1 [K07232; EC 4.3.2.7]
- CHAC2 (104674544): glutathione-specific gamma-glutamylcyclotransferase 2 isoform X1 [K07232; EC 4.3.2.7]
- MLST8 (104681543): target of rapamycin complex subunit LST8 [K08266]
- DDIT4 (104669941): DNA damage-inducible transcript 4 protein [K08270]
- GABARAPL1 (104668619): gamma-aminobutyric acid receptor-associated protein-like 1 [K08341]
- 104669306: gamma-aminobutyric acid receptor-associated protein [K08341]
- GABARAP (104673331): gamma-aminobutyric acid receptor-associated protein [K08341]
- GABARAPL2 (104677847): gamma-aminobutyric acid receptor-associated protein-like 2 [K08341]
- 104679279: gamma-aminobutyric acid receptor-associated protein-like 3 [K08341]
- 104682176: gamma-aminobutyric acid receptor-associated protein [K08341]
- LONP1 (104665476): lon protease homolog, mitochondrial [K08675; EC 3.4.21.53]
- EIF2AK3 (104674177): eukaryotic translation initiation factor 2-alpha kinase 3 isoform X1 [K08860; EC 2.7.11.1]
- ATF3 (104664568): cyclic AMP-dependent transcription factor ATF-3 isoform X2 [K09032]
- ATF5 (104667217): cyclic AMP-dependent transcription factor ATF-5 [K09044]
- HSPA5 (104664383): endoplasmic reticulum chaperone BiP [K09490; EC 5.6.1.10]
- PMAIP1 (104673006): phorbol-12-myristate-13-acetate-induced protein 1 [K10131]
- BBC3 (104673391): bcl-2-binding component 3 [K10132]
- TELO2 (104681512): telomere length regulation protein TEL2 homolog [K11137]
- PPP1R15A (104666545): protein phosphatase 1 regulatory subunit 15A [K14019]
- AKT1S1 (104667216): proline-rich AKT1 substrate 1 isoform X1 [K16184]
- EIF2AK1 (104665816): eukaryotic translation initiation factor 2-alpha kinase 1 isoform X3 [K16194; EC 2.7.11.1]
- EIF2AK2 (104669977): interferon-induced, double-stranded RNA-activated protein kinase isoform X1 [K16195; EC 2.7.11.1]
- EIF2AK4 (104659676): eIF-2-alpha kinase GCN2 isoform X1 [K16196; EC 2.7.11.1]
- PPP1R15B (104667390): protein phosphatase 1 regulatory subunit 15B [K17558]
- TRIB3 (104660807): tribbles homolog 3 isoform X2 [K19518]
- GRB10 (104657652): growth factor receptor-bound protein 10 isoform X2 [K20064]
- DEPTOR (104668161): DEP domain-containing mTOR-interacting protein [K20402]
- TTI1 (104655818): TELO2-interacting protein 1 homolog isoform X2 [K20403]
- FGF21 (104666549): fibroblast growth factor 21 [K22429]
- 104656107: coiled-coil-helix-coiled-coil-helix domain-containing protein 2 [K22758]
- 104662482: coiled-coil-helix-coiled-coil-helix domain-containing protein 2 [K22758]
- CHCHD2 (104675872): coiled-coil-helix-coiled-coil-helix domain-containing protein 2 [K22758]
- 104681667: coiled-coil-helix-coiled-coil-helix domain-containing protein 2-like [K22758]
- CHCHD10 (104667426): coiled-coil-helix-coiled-coil-helix domain-containing protein 10, mitochondrial [K22759]
- OMA1 (104664275): metalloendopeptidase OMA1, mitochondrial [K23010; EC 3.4.24.-]
